Organism: Aquilegia oxysepala
Source: MapMan bin assignment (PLAZA 5.0)

Genes assigned to this bin (3):
- Aqoxy2G03552
- Aqoxy5G00338
- Aqoxy7G04121

MapMan bin: Chromatin organisation > post-translational histone modification > PRC1 bifunctional histone ubiquitination and methylation reader complex > core components > modification writer component BMI1
Identifier: 12.3.6.1.1
Parent bin: Chromatin organisation > post-translational histone modification > PRC1 bifunctional histone ubiquitination and methylation reader complex > core components
